A KEGG organism pathway
Organism: Capnocytophaga stomatis (Prokaryotes > Bacteria > Bacteroidota > Capnocytophaga)
The steps and any description are KEGG's general ones. This genome's genes are matched to them by orthology.

## Reactions
UDP-glucose <=> UDP-glucuronate. UDP-glucose + H2O + 2 NAD+ <=> UDP-glucuronate + 2 NADH + 2 H+ (R00286, EC 1.1.1.22). Catalysed by UDPglucose 6-dehydrogenase: CGC58_04545.
L-Xylulose 1-phosphate <=> Glycerone phosphate + Glycolaldehyde (R01785, EC 4.1.2.19). Catalysed by rhamnulose-1-phosphate aldolase: CGC58_04300.
D-Ribulose 5-phosphate <=> D-Xylulose 5-phosphate (R01529, EC 5.1.3.1). Catalysed by ribulose-phosphate 3-epimerase: CGC58_10670.
D-Arabinose <=> D-Ribulose (R01577, EC 5.3.1.3). Catalysed by L-fucose/D-arabinose isomerase: CGC58_04290.
D-Ribulose => D-Ribulose 1-phosphate. ATP + D-Ribulose <=> ADP + D-Ribulose 1-phosphate (R12695, EC 2.7.1.51). Catalysed by L-fuculokinase: CGC58_04295.

This pathway is Pentose and glucuronate interconversions - Capnocytophaga stomatis.
KEGG pathway csto00040
Class: Metabolism > Carbohydrate metabolism
